A KEGG organism pathway
Organism: Flavivirga eckloniae (Prokaryotes > Bacteria > Bacteroidota > Flavivirga)
Genes are placed on KEGG's reference pathway by orthology. The organism may not use every step.

Reactions:
Glutaryl-CoA => Crotonoyl-CoA. Glutaryl-CoA + Electron-transferring flavoprotein <=> Crotonoyl-CoA + Reduced electron-transferring flavoprotein + CO2 (R02488, EC 1.3.8.6). Catalysed by glutaryl-CoA dehydrogenase: C1H87_15040.
Acetoacetyl-CoA => Acetyl-CoA. 2 Acetyl-CoA <=> CoA + Acetoacetyl-CoA (R00238, EC 2.3.1.9). Catalysed by acetyl-CoA C-acetyltransferase: C1H87_21605.
L-2-Aminoadipate 6-semialdehyde <=> L-2-Aminoadipate (R13037). Catalysed by L-aminoadipate-semialdehyde dehydrogenase: C1H87_13350.
[Dihydrolipoyllysine-residue succinyltransferase] S-glutaryldihydrolipoyllysine => Glutaryl-CoA. Glutaryl-CoA + Enzyme N6-(dihydrolipoyl)lysine <=> CoA + [Dihydrolipoyllysine-residue succinyltransferase] S-glutaryldihydrolipoyllysine (R02571, EC 2.3.1.61). Catalysed by 2-oxoglutarate dehydrogenase E2 component (dihydrolipoamide succinyltransferase): C1H87_05565, C1H87_09810.
Enzyme N6-(dihydrolipoyl)lysine => Enzyme N6-(lipoyl)lysine. Enzyme N6-(dihydrolipoyl)lysine + NAD+ <=> Enzyme N6-(lipoyl)lysine + NADH + H+ (R07618, EC 1.8.1.4). Catalysed by dihydrolipoyl dehydrogenase: lpdA (C1H87_02910), lpdA (C1H87_21535).
4-Trimethylammoniobutanal => 4-Trimethylammoniobutanoate. 4-Trimethylammoniobutanal + NAD+ + H2O <=> 4-Trimethylammoniobutanoate + NADH + H+ (R03283, EC 1.2.1.3). Catalysed by aldehyde dehydrogenase (NAD+): C1H87_01780.

The pathway described above: Lysine degradation - Flavivirga eckloniae
KEGG pathway fek00310
Class: Metabolism > Amino acid metabolism
